Pathway: Glutathione metabolism - Sceloporus undulatus (fence lizard)
KEGG pathway sund00480
Organism: Sceloporus undulatus (fence lizard) (Eukaryotes > Animals > Reptiles > Squamata)
Derived from the reference map by orthology, which does not show that the pathway is active here.
Class: Metabolism > Metabolism of other amino acids

[Glutathione biosynthesis, glutamate => glutathione (module M00118, complete in this genome)]
1) L-Glutamate => gamma-L-Glutamyl-L-cysteine. ATP + L-Glutamate + L-Cysteine <=> ADP + Orthophosphate + gamma-L-Glutamyl-L-cysteine (R00894, EC 6.3.2.2). Catalysed by glutamate---cysteine ligase catalytic subunit: GCLC (121933362); glutamate---cysteine ligase regulatory subunit: GCLM (121927969).
2) gamma-L-Glutamyl-L-cysteine => Glutathione. ATP + gamma-L-Glutamyl-L-cysteine + Glycine <=> ADP + Orthophosphate + Glutathione (R00497, EC 6.3.2.3). Catalysed by glutathione synthase: GSS (121929838).

[Further reactions]
- gamma-L-Glutamyl-L-cysteine => L-Cysteine + 5-Oxoproline. gamma-L-Glutamyl-L-cysteine <=> 5-Oxoproline + L-Cysteine (R02743, EC 4.3.2.9). Catalysed by gamma-glutamylcyclotransferase: GGCT (121935638).
- 5-Oxoproline => L-Glutamate. ATP + 5-Oxoproline + 2 H2O <=> ADP + Orthophosphate + L-Glutamate (R00251, EC 3.5.2.9). Catalysed by 5-oxoprolinase (ATP-hydrolysing): OPLAH (121928608).
- NADPH + Glutathione disulfide => NADP+ + Glutathione. 2 Glutathione + NADP+ <=> Glutathione disulfide + NADPH + H+ (R00115, EC 1.8.1.7). Catalysed by glutathione reductase (NADPH): GSR (121922229).
- Glutathione => Glutathione disulfide. Hydrogen peroxide + 2 Glutathione <=> Glutathione disulfide + 2 H2O (R00274, EC 1.11.1.9). Catalysed by glutathione peroxidase: GPX2 (121919863), GPX8 (121920677), GPX1 (121921505), GPX3 (121922542), GPX7 (121929902).
- Glutathione => Cys-Gly + L-Glutamate. Glutathione + H2O <=> Cys-Gly + L-Glutamate (R00494, EC 3.4.19.13). Catalysed by gamma-glutamyltranspeptidase / glutathione hydrolase: 121925625, GGT7 (121929876); gamma-glutamyltranspeptidase / glutathione hydrolase / leukotriene-C4 hydrolase: GGT1 (121936344), GGT5 (121936346).
- Cys-Gly => Glycine + L-Cysteine. Cys-Gly + H2O <=> L-Cysteine + Glycine (R00899, EC 3.4.11.1, 3.4.11.2). Catalysed by aminopeptidase N: ANPEP (121934885); cytosol aminopeptidase: LAP3 (121931394).
- Glutathione + L-Amino acid => (5-L-Glutamyl)-L-amino acid + Cys-Gly. Glutathione + L-Amino acid <=> Cys-Gly + (5-L-Glutamyl)-L-amino acid (R01262, EC 2.3.2.2). Catalysed by gamma-glutamyltranspeptidase / glutathione hydrolase: 121925625, GGT7; gamma-glutamyltranspeptidase / glutathione hydrolase / leukotriene-C4 hydrolase: GGT1, GGT5.
- (5-L-Glutamyl)-L-amino acid <=> 5-Oxoproline + L-Amino acid (R03749, EC 4.3.2.9). Catalysed by gamma-glutamylcyclotransferase: GGCT.
- Glutathione => Glutathione disulfide. Insulin + 2 Glutathione <=> Reduced insulin + Glutathione disulfide (R02824, EC 1.8.4.2). Catalysed by protein-disulfide reductase (glutathione): TXNDC12 (121928228).
- Glutathione => Glutathione disulfide. Lipid hydroperoxide + 2 Glutathione <=> Lipid + Glutathione disulfide + 2 H2O (R03167, EC 1.11.1.12). Catalysed by phospholipid-hydroperoxide glutathione peroxidase: GPX4 (121936901).
- RX + Glutathione => R-S-Glutathione. RX + Glutathione <=> Halide + R-S-Glutathione (R03522, EC 2.5.1.18). Catalysed by glutathione S-transferase: 121917040, 121919407, 121919665, 121919898, 121919899, 121921182, 121925373, 121925379, GSTO1 (121925495), MGST3 (121928084), 121928248, 121928287, 121928288, 121930541, 121930542, 121931233, MGST1 (121931379); glutathione S-transferase kappa 1: GSTK1 (121921706); glutathione S-transferase P: GSTP1 (121919457); glutathione transferase: LANCL1 (121922443).
- R-S-Glutathione => R-S-Cysteinylglycine + L-Glutamate. R-S-Glutathione + H2O <=> R-S-Cysteinylglycine + L-Glutamate (R03916, EC 2.3.2.2). Catalysed by gamma-glutamyltranspeptidase / glutathione hydrolase: 121925625, GGT7; gamma-glutamyltranspeptidase / glutathione hydrolase / leukotriene-C4 hydrolase: GGT1, GGT5.
- R-S-Cysteinylglycine => S-Substituted L-cysteine + Glycine. R-S-Cysteinylglycine + H2O <=> S-Substituted L-cysteine + Glycine (R04951, EC 3.4.11.1, 3.4.11.2). Catalysed by aminopeptidase N: ANPEP; cytosol aminopeptidase: LAP3.
- S-Substituted L-cysteine + Acetyl-CoA => S-Substituted N-acetyl-L-cysteine. Acetyl-CoA + S-Substituted L-cysteine <=> CoA + S-Substituted N-acetyl-L-cysteine (R04950, EC 2.3.1.80). Catalysed by N-acetyltransferase 8: NAT8 (121931876), 121931877.
- Glutathione => Glutathione disulfide. Protein dithiol + Glutathione disulfide <=> Protein disulfide + 2 Glutathione (R03915, EC 1.8.4.2). Catalysed by protein-disulfide reductase (glutathione): TXNDC12.
- Glutathione <=> Cys-Gly + 5-Oxoproline (R11861, EC 4.3.2.7). Catalysed by glutathione-specific gamma-glutamylcyclotransferase: CHAC1 (121930362), CHAC2 (121934168).
- Glutathione => Glutathione disulfide. 2 Glutathione + ROOH <=> Glutathione disulfide + H2O + ROH (R12578, EC 1.11.1.27). Catalysed by peroxiredoxin 6: PRDX6 (121928764).
- Spermidine => Spermine. S-Adenosylmethioninamine + Spermidine <=> 5'-Methylthioadenosine + Spermine (R02869, EC 2.5.1.22). Catalysed by spermine synthase: SMS (121926744).
- Tryparedoxin => Tryparedoxin disulfide. 2'-Deoxyribonucleoside diphosphate + Tryparedoxin disulfide + H2O <=> Ribonucleoside diphosphate + Tryparedoxin (R08363, EC 1.17.4.1). Catalysed by ribonucleoside-diphosphate reductase subunit M1: RRM1 (121926978); ribonucleoside-diphosphate reductase subunit M2: RRM2 (121927931), RRM2B (121928160).
- Trypanothione => Trypanothione disulfide. 2'-Deoxyribonucleoside diphosphate + Trypanothione disulfide + H2O <=> Ribonucleoside diphosphate + Trypanothione (R08364, EC 1.17.4.1). Catalysed by ribonucleoside-diphosphate reductase subunit M1: RRM1; ribonucleoside-diphosphate reductase subunit M2: RRM2, RRM2B.
- NADP+ => NADPH. Isocitrate + NADP+ <=> 2-Oxoglutarate + CO2 + NADPH + H+ (R00267, EC 1.1.1.42). Catalysed by isocitrate dehydrogenase: IDH1 (121930898), IDH2 (121933427).
- NADP+ => NADPH. 6-Phospho-D-gluconate + NADP+ <=> D-Ribulose 5-phosphate + CO2 + NADPH + H+ (R01528, EC 1.1.1.44). Catalysed by 6-phosphogluconate dehydrogenase: PGD (121936802).
- NADP+ => NADPH. beta-D-Glucose 6-phosphate + NADP+ <=> D-Glucono-1,5-lactone 6-phosphate + NADPH + H+ (R02736, EC 1.1.1.363, 1.1.1.49). Catalysed by glucose-6-phosphate 1-dehydrogenase: G6PD (121922696).
- L-Ornithine => Putrescine. L-Ornithine <=> Putrescine + CO2 (R00670, EC 4.1.1.17). Catalysed by ornithine decarboxylase: ODC1 (121915769).
- Putrescine => Spermidine. S-Adenosylmethioninamine + Putrescine <=> 5'-Methylthioadenosine + Spermidine (R01920, EC 2.5.1.16). Catalysed by spermidine synthase: SRM (121936141).
- Cadaverine => Aminopropylcadaverine. S-Adenosylmethioninamine + Cadaverine <=> 5'-Methylthioadenosine + Aminopropylcadaverine (R08359, EC 2.5.1.16). Catalysed by spermidine synthase: SRM.

[Modules complete in this genome]
- Glutathione biosynthesis, glutamate => glutathione (M00118)
